# Capn2
Organism: Mus musculus (translated from human by orthology)
Modification: cleavage
Protein name: Calpain-2 catalytic subunit

Substrates and sites (the sources may list a subunit or partner of the modifying enzyme):
Cdk5r1: Phe98 [HPRD; PMID 10830966]
F2rl1: Thr46 [SIGNOR; PMID 10978167]; Gly73 [SIGNOR; PMID 10978167]
Grk2: Pro679 [HPRD; PMID 12130691]